1852388.3 (emmamglass/ProbioticsAndWomensHealth): Nitrogen metabolism
Organism: Leptotrichia massiliensis
5 reactions and 8 genes.
The model file names no subsystems; reactions are grouped by the subsystem or pathway that their identifiers have in BiGG, VMH, KEGG or MetaCyc, so a group may be only a fragment of its pathway.
The model names genes by KEGG entries, such as lba:Lebu_1939. These are probably homologs, not this organism's own genes.

- Ethylnitronate + O2 + FMNH2 + H+ <=> FMN + Acetaldehyde + H2O + Nitrite in the cytosol. ethylnitronate:oxygen 2-oxidoreductase (nitrite-forming) (EC 1.13.12.16), encoded by lba:Lebu_1939 or amij:EQM06_11510.
- Nitrite + 3 NADH + 4 H+ => NH4OH + H2O + 3 NAD in the cytosol. ammonium-hydroxide:NADP+ oxidoreductase (EC 1.7.1.4), encoded by pprf:DPRO_0387 or ctyk:CTK_C27930.
- 2 H2O + NH3 + 6 Oxidizedferredoxin <=> 7 H+ + Nitrite + 6 Reducedferredoxin in the cytosol. Ammonia:ferredoxin oxidoreductase (EC 1.7.7.1), no gene assigned.
- Hydroxylamine + NADH + 2 H+ => H2O + NAD + NH3 in the cytosol. Hydroxylamine Reductase (Nadh) (EC 1.7.1.10, 1.7.99.1), encoded by bpro:PMF13cell1_00517.
- Carbamate + ATP <=> ADP + Carbamoylphosphate in the cytosol. ATP:carbamate phosphotransferase (EC 2.7.2.2), encoded by lhf:JCM16775_1717 or bfi:CIY_22920 or lte:JMUB4039_0989.

Genes: pprf:DPRO_0387, ctyk:CTK_C27930, lba:Lebu_1939, amij:EQM06_11510, bpro:PMF13cell1_00517, lhf:JCM16775_1717, bfi:CIY_22920, lte:JMUB4039_0989